EMBL GEMs Celeribacter neptunius DSM 26471: Mannan Metabolism
Organism: Celeribacter neptunius DSM 26471
3 reactions and 1 gene.
The model file names no subsystems; reactions are grouped by the subsystem or pathway that their identifiers have in BiGG, VMH, KEGG or MetaCyc, so a group may be only a fragment of its pathway.

1. Mannase
   H2O + Mannotetraose => D-Mannose + Mannotriose (beta-1,4)  (cytosol)
   Genes: WP_090058744.1

2. Mannase
   H2O + Mannotriose (beta-1,4) => D-Mannose + Mannobiose (beta-1,4)  (cytosol)
   Genes: WP_090058744.1

3. Mannase
   H2O + Mannobiose (beta-1,4) => 2 D-Mannose  (cytosol)
   Genes: WP_090058744.1